Amoebiasis - Ovis canadensis (bighorn sheep)
KEGG pathway ocan05146
Organism: Ovis canadensis (bighorn sheep) (Eukaryotes > Animals > Mammals > Artiodactyla)
Projected from a reference pathway through KEGG orthologs, so not all of it need apply to this organism.
Only part of this genome's gene assignments is listed here.
Class: Human Diseases > Infectious disease: parasitic

[Interactions and regulation (reference wiring, genes placed by orthology)]
  GNAQ/GNA11 indirectly activates PLCB1 group (PLCB1, PLCB4, PLCB3, PLCB2).
  PLCB1 group activates PRKCA/PRKCB/PRKCG via Diacylglycerol.
  GNAS/138417600 [GNAS]/138428443 [GNAL] indirectly activates ADCY1.
  IL1B activates IL1R1/IL1R2.
  IL1R1/IL1R2 indirectly activates NFKB1/RELA.
  The complex of CD14 + TLR2 indirectly activates NFKB1/RELA.
  ITGB2/ITGAM activates PIK3R1 group (PIK3R1, PIK3R2, PIK3R3, PIK3CD, PIK3CA, PIK3CB).
  PIK3R1 group indirectly activates Hydrogen peroxide.

[Genes]
  PIK3CD (138416502): phosphatidylinositol-4,5-bisphosphate 3-kinase catalytic subunit alpha/beta/delta [K00922; EC 2.7.1.153]
  PIK3CA (138423491): phosphatidylinositol-4,5-bisphosphate 3-kinase catalytic subunit alpha/beta/delta [K00922; EC 2.7.1.153]
  PIK3CB (138425832): phosphatidylinositol-4,5-bisphosphate 3-kinase catalytic subunit alpha/beta/delta [K00922; EC 2.7.1.153]
  ARG2 (138443835): arginase [K01476; EC 3.5.3.1]
  ARG1 (138444860): arginase [K01476; EC 3.5.3.1]
  CASP3 (138431063): caspase 3 [K02187; EC 3.4.22.56]
  NFKB1 (138442363): nuclear factor NF-kappa-B p105 subunit [K02580]
  PIK3R1 (138421834): phosphoinositide-3-kinase regulatory subunit alpha/beta/delta [K02649]
  PIK3R2 (138440105): phosphoinositide-3-kinase regulatory subunit alpha/beta/delta [K02649]
  PIK3R3 (138440360): phosphoinositide-3-kinase regulatory subunit alpha/beta/delta [K02649]
  PRKCA (138414601): classical protein kinase C alpha type [K02677; EC 2.7.11.13]
  TNF (138425411): tumor necrosis factor superfamily, member 2 [K03156]
  C8A (138441598): complement component 8 subunit alpha [K03997]
  C8B (138441587): complement component 8 subunit beta [K03998]
  C8G (138435305): complement component 8 subunit gamma [K03999]
  C9 (138421664): complement component 9 [K04000]
  PRKACA (138440826): protein kinase A [K04345; EC 2.7.11.11]
  PRKACB (138443585): protein kinase A [K04345; EC 2.7.11.11]
  IL1R1 (138437109): interleukin 1 receptor type I [K04386]
  IL1R2 (138437110): interleukin 1 receptor type II [K04387]
  CD14 (138441376): monocyte differentiation antigen CD14 [K04391]
  IL1B (138435556): interleukin 1 beta [K04519]
  GNAS (138417599): guanine nucleotide-binding protein G(s) subunit alpha [K04632]
  138417600: guanine nucleotide-binding protein G(s) subunit alpha [K04632]
  138428443: guanine nucleotide-binding protein G(olf) subunit alpha [K04633]
  GNAQ (138433510): guanine nucleotide-binding protein G(q) subunit alpha [K04634]
  GNA11 (138441068): guanine nucleotide-binding protein subunit alpha-11 [K04635]
  IFNG (138438234): interferon gamma [K04687]
  RELA (138427043): transcription factor p65 [K04735]
  IL6 (138439207): interleukin 6 [K05405]
  IL12A (138435561): interleukin 12A [K05406]
  IL12B (138441473): interleukin 12B [K05425]
  CSF2 (138441744): granulocyte-macrophage colony-stimulating factor [K05427]
  IL10 (138415970): interleukin 10 [K05443]
  LAMC1 (138416154): laminin, gamma 1 [K05635]
  LAMB1 (138439301): laminin, beta 1 [K05636]
  LAMA1 (138428206): laminin, alpha 1/2 [K05637]
  LAMA2 (138444840): laminin, alpha 1/2 [K05637]
  ACTN4 (138418839): actinin alpha 1/4 [K05699]
  ACTN1 (138443172): actinin alpha 1/4 [K05699]
  VCL (138430170): vinculin [K05700]
  FN1 (138432867): fibronectin 1 [K05717]
  PTK2 (138446144): focal adhesion kinase 1 [K05725; EC 2.7.10.2]
  PLCB1 (138416905): phosphatidylinositol phospholipase C, beta [K05858; EC 3.1.4.11]
  PLCB4 (138416907): phosphatidylinositol phospholipase C, beta [K05858; EC 3.1.4.11]
  PLCB3 (138426985): phosphatidylinositol phospholipase C, beta [K05858; EC 3.1.4.11]
  PLCB2 (138443504): phosphatidylinositol phospholipase C, beta [K05858; EC 3.1.4.11]
  COL1A1 (138415063): collagen type I alpha [K06236]
  COL1A2 (138439133): collagen type I alpha [K06236]
  COL4A3 (138434223): collagen type IV alpha [K06237]
  COL4A4 (138434224): collagen type IV alpha [K06237]
  COL4A2 (138446707): collagen type IV alpha [K06237]
  COL4A1 (138446708): collagen type IV alpha [K06237]
  COL4A6 (138931203): collagen type IV alpha [K06237]
  COL4A5 (138931204): collagen type IV alpha [K06237]
  LAMA5 (138417085): laminin, alpha 3/5 [K06240]
  LAMA3 (138428487): laminin, alpha 3/5 [K06240]
  LAMA4 (138444724): laminin, alpha 4 [K06241]
  138424879: laminin, beta 2 [K06243]
  LAMB3 (138415763): laminin, beta 3 [K06244]
  LAMB4 (138439804): laminin, beta 4 [K06245]
  LAMC2 (138416667): laminin, gamma 2 [K06246]
  LAMC3 (138436496): laminin, gamma 3 [K06247]
  ITGAM (138429322): integrin alpha M [K06461]
  ITGB2 (138436489): integrin beta 2 [K06464]
  RAB5A (138436662): Ras-related protein Rab-5A [K07887]
  RAB5B (138437535): Ras-related protein Rab-5B [K07888]
  RAB5C (138414336): Ras-related protein Rab-5C [K07889]
  RAB7B (138415966): Ras-related protein Rab-7B [K07898]
  ADCY1 (138438866): adenylate cyclase 1 [K08041; EC 4.6.1.1]
  CXCL8 (138442165): interleukin 8 [K10030]
  TLR2 (138422149): toll-like receptor 2 [K10159]
  NOS2 (138414881): nitric-oxide synthase, inducible [K13241; EC 1.14.13.39]
  TGFB1 (138418887): transforming growth factor beta-1 [K13375]
  TGFB2 (138415998): transforming growth factor beta-2 [K13376]
  TGFB3 (138443922): transforming growth factor beta-3 [K13377]
  PRKCB (138429162): classical protein kinase C beta type [K19662; EC 2.7.11.13]
  PRKCG (138418278): classical protein kinase C gamma type [K19663; EC 2.7.11.13]
